FoF1-type ATP synthase in Candidatus Heimdallarchaeum endolithica

Genome GCA_021513715.1 (Asgardarchaeota); 1 of 12 orthologous groups present.

- AtpE, FoF1-type ATP synthase, membrane subunit c/Archaeal/vacuolar-type H+-ATPase, subunit K (COG0636; EC 7.1.2.2): K9W46_07340 (UJG42220.1, 102 aa)
Not found in this genome: AtpA (COG0056), AtpD (COG0055), AtpG (COG0224), AtpH (COG0712), AtpC (COG0355), AtpB (COG0356), AtpF (COG0711), AtpI (COG3312), AtpZ (COG5336), Atp1 (COG5756), AtpR (COG5757)
